One subsystem of AGORA2 Pseudomonas aeruginosa MPAO1 P2, a genome-scale metabolic model of Pseudomonas aeruginosa MPAO1 P2, version 2.01: 13 reactions and 37 genes.
Reactions are grouped by the subsystem they have in other AGORA2 strains.

1. thiol-containing-reductant:hydroperoxide oxidoreductase
   2 Aryl thiol + Hydroperoxide <-> H2O + alcohol + Oxidized thiol-containing reductant (R-S-S-R)  (cytoplasm)
   Genes: O1Q_RS47400 or WP_003086262.1 or WP_003083605.1

2. 2-mercaptoethanesulfonate,acetoacetate:NADP+ oxidoreductase
   Acetoacetate + Coenzyme M + NADP+ <-> CO2 + NADPH + 2-(2-Oxopropylthio)ethanesulfonate  (cytoplasm)
   Genes: WP_003114229.1 or WP_003097640.1

3. S-Methyl-3-phospho-1-thio-D-glycerate phosphohydrolase
   H2O + S-Methyl-3-phospho-1-thio-D-glycerate <-> H+ + S-Methyl-1-thio-D-glycerate + phosphate  (cytoplasm)
   Genes: WP_003113205.1 or O1Q_RS57125 or O1Q_RS39610 or WP_003113435.1

4. Sulfoacetaldehyde acetyltransferase, EC 2.3.3.15
   phosphate + Sulfoacetaldehyde -> Acetyl phosphate + H+ + Sulfite  (cytoplasm)
   Genes: O1Q_RS31455

5. AMP,sulfite:(FAD) oxidoreductase, EC 1.8.99.2
   AMP + FAD + 2 H+ + Sulfite <-> 5-adenylyl sulfate(2-) + FADH2  (cytoplasm)
   Genes: O1Q_RS58450 and O1Q_RS58445

6. sulfite reductase (NADPH2), EC 1.8.2.2
   3 H2O + Hydrogen sulfide + 3 NADP+ <-> 5 H+ + 3 NADPH + Sulfite  (cytoplasm)
   Genes: (O1Q_RS52365 or O1Q_RS42590) and unknown gene

7. Thiosulfate Sulfurtransferase, EC 2.8.1.1
   hydrogen cyanide + thiosulfate(2-) <-> H+ + Sulfite + thiocyanate  (cytoplasm)
   Genes: O1Q_RS39705

8. Thiosulfate thiol sulfurtransferase
   2 Reduced glutathione + thiosulfate(2-) <-> Oxidized glutathione + Hydrogen sulfide + Sulfite  (cytoplasm)
   Genes: O1Q_RS49220 or O1Q_RS53220 or WP_003098634.1 or O1Q_RS31365

9. Sulfate adenyltransferase, EC 2.7.7.4
   ATP + GTP + H2O + sulfate -> 5-adenylyl sulfate(2-) + GDP + phosphate + Diphosphate  (cytoplasm)
   Genes: (O1Q_RS34365 or WP_003094311.1) and O1Q_RS34360

10. Taurine dioxygenase, EC 1.14.11.17
   2-Oxoglutarate + O2 + Taurine -> Aminoacetaldehyde + CO2 + H+ + Sulfite + Succinate  (cytoplasm)
   Genes: O1Q_RS45985 or O1Q_RS58490

11. FMN-dependent monooxygenase taurine
   Reduced FMN + O2 + Taurine -> Aminoacetaldehyde + FMN + H2O + H+ + Sulfite  (cytoplasm)
   Genes: O1Q_RS51220 or O1Q_RS38940 or WP_003115338.1 or WP_019372469.1 or O1Q_RS38950 or WP_003091910.1 or O1Q_RS39260

12. AMP,sulfite:thioredoxin-disulfide oxidoreductase(adenosine-5-phosphosulfate-forming), EC 1.8.4.10
   H2O + Phosphoadenosine phosphosulfate + Reduced thioredoxin -> AMP + 2 H+ + phosphate + Sulfite + Oxidized thioredoxin  (cytoplasm)
   Genes: O1Q_RS42140 and O1Q_RS42140

13. Thioredoxin reductase (EC 1.8.1.9)
   H+ + NADPH + Oxidized thioredoxin <-> NADP+ + Reduced thioredoxin  (cytoplasm)
   Genes: O1Q_RS54775 or WP_003093553.1 or O1Q_RS38855 or O1Q_RS58700 or O1Q_RS31205

Subsystem: Sulfur metabolism